Pathway: Nucleotide excision repair - Candidatus Nanohalobium constans
KEGG pathway ncon03420
Organism: Candidatus Nanohalobium constans (Prokaryotes > Archaea > Nanohalarchaeota > Nanohalobium)
Derived from the reference map by orthology, which does not show that the pathway is active here.
Class: Genetic Information Processing > Replication and repair

Nucleotide excision repair (NER) is a mechanism to recognize and repair bulky DNA damage caused by compounds, environmental carcinogens, and exposure to UV-light. In humans hereditary defects in the NER pathway are linked to at least three diseases: xeroderma pigmentosum (XP), Cockayne syndrome (CS), and trichothiodystrophy (TTD). The repair of damaged DNA involves at least 30 polypeptides within two different sub-pathways of NER known as transcription-coupled repair (TCR-NER) and global genome repair (GGR-NER). TCR refers to the expedited repair of lesions located in the actively transcribed strand of genes by RNA polymerase II (RNAP II). In GGR-NER the first step of damage recognition involves XPC-hHR23B complex together with XPE complex (in prokaryotes, uvrAB complex). The following steps of GGR-NER and TCR-NER are similar.

## Genes
uvrD (LC1Nh_0604): DNA helicase II / ATP-dependent DNA helicase PcrA [K03657; EC 5.6.2.4]
LC1Nh_0307: DNA excision repair protein ERCC-3 [K10843; EC 5.6.2.4]
LC1Nh_0270: DNA excision repair protein ERCC-2 (helicase) [K10844; EC 5.6.2.3]
pcnA (LC1Nh_0296): DNA polymerase sliding clamp [K04802]
lig1 (LC1Nh_0852): DNA ligase 1 [K10747; EC 6.5.1.1, 6.5.1.6, 6.5.1.7]
